One subsystem of KBase model GCF_000194625.1, a genome-scale metabolic model of Archaeoglobus veneficus SNP6: 3 reactions.
The model file names no subsystems; reactions are grouped by the subsystem or pathway that their identifiers have in BiGG, VMH, KEGG or MetaCyc, so a group may be only a fragment of its pathway.

1. UDP-N-acetylmuramate:L-alanine ligase (ADP-forming), EC 6.3.2.8
   ATP + L-Alanine + UDP-MurNAc => ADP + Phosphate + H+ + UDP-N-acetylmuramoyl-L-alanine  (cytosol)

2. UDP-N-acetylmuramoyl-L-alanine:D-glutamate ligase(ADP-forming), EC 6.3.2.9
   ATP + D-Glutamate + UDP-N-acetylmuramoyl-L-alanine => ADP + Phosphate + H+ + UDP-N-acetylmuramoyl-L-alanyl-D-glutamate  (cytosol)

3. glutamate racemase, EC 5.1.1.3
   L-Glutamate => D-Glutamate  (cytosol)

Subsystem: D-Glutamine and D-glutamate metabolism